Pathway: Secondary bile acid biosynthesis - Martelella mediterranea
KEGG pathway mmed00121
Organism: Martelella mediterranea (Prokaryotes > Bacteria > Alphaproteobacteria > Martelella)
Derived from the reference map by orthology, which does not show that the pathway is active here.
Class: Metabolism > Lipid metabolism

The secondary bile acids are derived from the primary bile acids by the enzymatic action of intestinal bacteria through the process of deconjugation and dehydroxylation. The secondary bile acids in humans include deoxycholic acid and lithocholic acid, formed from the 7alpha-dehydroxylation of cholic acid and chenodeoxycholic acid, respectively.

Genes
  cbh_1 (Mame_02037): Choloylglycine hydrolase [K01442; EC 3.5.1.24]
  cbh_2 (Mame_02196): Choloylglycine hydrolase [K01442; EC 3.5.1.24]
